GMP biosynthesis in Apibacter adventoris

Class: Purine metabolism. Proteins placed by automatic annotation (unreviewed entries).

Sub-pathway: GMP from XMP (L-Gln route)
Step 1 of 1: GMP synthase (glutamine-hydrolyzing) (EC 6.3.5.2). Genes: guaA (C4S77_10050, A0A2S8A896)
  XMP + L-glutamine + ATP + H2O = GMP + L-glutamate + AMP + diphosphate + 2 H(+) [RHEA:11680]
